Path2Models BMID000000142843: Benzoxazinoid biosynthesis
Organism: Burkholderia multivorans (strain ATCC 17616 / 249)
1 reaction and 2 genes.
The model assigns no subsystems; reactions are grouped by the KEGG pathway of their KEGG reaction, so a group may be only a fragment of its pathway. Arrows are two-way because the pipeline did not curate directions.

- indole + D-glyceraldehyde 3-phosphate <-> (1S,2R)-1-C-(indol-3-yl)glycerol 3-phosphate(2-) in the intracellular. (1S,2R)-1-C-(indol-3-yl)glycerol 3-phosphate D-glyceraldehyde-3-phosphate-lyase (EC 4.1.2.8, 4.2.1.20), encoded by BMULJ_03891 or MetaCyc_GIYO_3888_MONOMER.

Genes: BMULJ_03891, MetaCyc_GIYO_3888_MONOMER